S-adenosylmethioninamine biosynthesis in Pygoscelis adeliae

Class: Amine and polyamine biosynthesis. Proteins placed by automatic annotation (unreviewed entries).

Sub-pathway: S-adenosylmethioninamine from S-adenosyl-L-methionine
Step 1 of 1: adenosylmethionine decarboxylase (EC 4.1.1.50). Genes: AS28_04795 (A0A093P937)
  S-adenosyl-L-methionine + H(+) = S-adenosyl 3-(methylsulfanyl)propylamine + CO2 [RHEA:15981]
